CDP-diacylglycerol biosynthesis in Kushneria phyllosphaerae

Class: Phospholipid metabolism. Proteins placed by automatic annotation (unreviewed entries).

Sub-pathway: CDP-diacylglycerol from sn-glycerol 3-phosphate
Step 1 of 3: glycerol-3-phosphate 1-O-acyltransferase (EC 2.3.1.15). Genes: plsB (KSP9073_01713, A0A2R8CLB7)
  sn-glycerol 3-phosphate + an acyl-CoA = a 1-acyl-sn-glycero-3-phosphate + CoA [RHEA:15325]
Step 3 of 3: phosphatidate cytidylyltransferase (EC 2.7.7.41). Genes: cdsA (KSP9073_02208, A0A2R8CMR5)
  a 1,2-diacyl-sn-glycero-3-phosphate + CTP + H(+) = a CDP-1,2-diacyl-sn-glycerol + diphosphate [RHEA:16229]
